# Redox homeostasis > thiol-based redox regulation > thioredoxin reductase activities > ferredoxin-dependent thioredoxin reductase (FTR) complex > subunit alpha

Organism: Micromonas commoda
Source: MapMan bin assignment (PLAZA 5.0)

Genes assigned to this bin (1):
- MCO09G175

Identifier: 10.4.1.2.1
Parent bin: Redox homeostasis > thiol-based redox regulation > thioredoxin reductase activities > ferredoxin-dependent thioredoxin reductase (FTR) complex
